A KEGG organism pathway
Organism: Alistipes shahii (Prokaryotes > Bacteria > Bacteroidota > Alistipes)
Derived from the reference map by orthology, which does not show that the pathway is active here.

Reaction sequence 1 (genes listed for only part of it):
Step 1: L-Aspartate => 4-Phospho-L-aspartate. ATP + L-Aspartate <=> ADP + 4-Phospho-L-aspartate (R00480, EC 2.7.2.4). Catalysed by aspartate kinase: AL1_23220.
Step 2: 4-Phospho-L-aspartate => L-Aspartate 4-semialdehyde. L-Aspartate 4-semialdehyde + Orthophosphate + NADP+ <=> 4-Phospho-L-aspartate + NADPH + H+ (R02291, EC 1.2.1.11). Catalysed by aspartate-semialdehyde dehydrogenase: AL1_23320.
Step 3: L-Aspartate 4-semialdehyde <=> L-Homoserine. L-Homoserine + NAD+ <=> L-Aspartate 4-semialdehyde + NADH + H+ (R01773, EC 1.1.1.3). Catalysed by homoserine dehydrogenase: AL1_06700. Alternatively: L-Homoserine + NADP+ <=> L-Aspartate 4-semialdehyde + NADPH + H+ (R01775, EC 1.1.1.3). Catalysed by homoserine dehydrogenase: AL1_06700.
Step 4: L-Homoserine => O-Phospho-L-homoserine. Reaction R01771. No gene is listed for this step.
Step 5: O-Phospho-L-homoserine => L-Threonine. O-Phospho-L-homoserine + H2O <=> L-Threonine + Orthophosphate (R01466, EC 4.2.3.1). Catalysed by threonine synthase: AL1_08350.

Reaction sequence 2 (genes listed for only part of it):
Step 1: 3-Phospho-D-glycerate <=> 3-Phosphonooxypyruvate. 3-Phospho-D-glycerate + NAD+ <=> 3-Phosphonooxypyruvate + NADH + H+ (R01513, EC 1.1.1.95). Catalysed by D-3-phosphoglycerate dehydrogenase / 2-oxoglutarate reductase: AL1_06940.
Step 2: 3-Phosphonooxypyruvate <=> O-Phospho-L-serine. O-Phospho-L-serine + 2-Oxoglutarate <=> 3-Phosphonooxypyruvate + L-Glutamate (R04173, EC 2.6.1.52). Catalysed by phosphoserine aminotransferase: AL1_06950.
Step 3: O-Phospho-L-serine => L-Serine. Reaction R00582. No gene is listed for this step.

Reaction sequence 3 (genes listed for only part of it):
Step 1: Glycine + Lipoylprotein => [Protein]-S8-aminomethyldihydrolipoyllysine + CO2. Reaction R03425. No gene is listed for this step.
Step 2: [Protein]-S8-aminomethyldihydrolipoyllysine + Tetrahydrofolate <=> Dihydrolipoylprotein + 5,10-Methylenetetrahydrofolate + Ammonia (R04125, EC 2.1.2.10). Catalysed by glycine cleavage system T protein (aminomethyltransferase): AL1_21600.
Step 3: Dihydrolipoylprotein => Lipoylprotein. Dihydrolipoylprotein + NAD+ <=> Lipoylprotein + NADH + H+ (R03815, EC 1.8.1.4). Catalysed by dihydrolipoyl dehydrogenase: AL1_07060.
Step 4: From the substrate of step 2: Glycine + Tetrahydrofolate => Ammonia + 5,10-Methylenetetrahydrofolate. Glycine + Tetrahydrofolate + NAD+ <=> 5,10-Methylenetetrahydrofolate + Ammonia + CO2 + NADH + H+ (R01221, EC 1.4.1.27). Catalysed by dihydrolipoyl dehydrogenase: AL1_07060; glycine cleavage system T protein (aminomethyltransferase): AL1_21600; glycine cleavage system H protein: AL1_23170.

Further reactions:
  Glycine <=> L-Serine. 5,10-Methylenetetrahydrofolate + Glycine + H2O <=> Tetrahydrofolate + L-Serine (R00945, EC 2.1.2.1). Catalysed by glycine hydroxymethyltransferase: AL1_05020.
  L-Serine => Pyruvate. L-Serine <=> Pyruvate + Ammonia (R00220, EC 4.3.1.17). Catalysed by L-serine dehydratase: AL1_26830.
  Glycine <=> L-2-Amino-3-oxobutanoic acid. Acetyl-CoA + Glycine <=> CoA + L-2-Amino-3-oxobutanoic acid (R00371, EC 2.3.1.29). Catalysed by glycine C-acetyltransferase: AL1_10540, AL1_15500.
  L-Allothreonine => L-2-Amino-3-oxobutanoic acid. L-Allothreonine + NADP+ <=> L-2-Amino-3-oxobutanoic acid + NADPH + H+ (R10851, EC 1.1.1.381). Catalysed by 3-hydroxy acid dehydrogenase / malonic semialdehyde reductase: AL1_18180.
  L-Serine => Phosphatidylserine. CDP-diacylglycerol + L-Serine <=> CMP + Phosphatidylserine (R01800, EC 2.7.8.8). Catalysed by CDP-diacylglycerol---serine O-phosphatidyltransferase: AL1_30400.
  L-Serine => L-Tryptophan. L-Serine + Indoleglycerol phosphate <=> L-Tryptophan + D-Glyceraldehyde 3-phosphate + H2O (R02722, EC 4.2.1.20). Catalysed by tryptophan synthase beta chain: AL1_05580.
  2-Phospho-D-glycerate <=> 3-Phospho-D-glycerate (R01518, EC 5.4.2.11, 5.4.2.12). Catalysed by 2,3-bisphosphoglycerate-dependent phosphoglycerate mutase: AL1_06560; 2,3-bisphosphoglycerate-independent phosphoglycerate mutase: AL1_03860.

Compounds on the reference map, across all species:
CO2; Ammonia; Pyruvate; Glycine; Glyoxylate; L-Aspartate; L-Serine; L-Tryptophan; L-Cysteine; Tetrahydrofolate; 2-Oxobutanoate; Choline; 5,10-Methylenetetrahydrofolate; Hydroxypyruvate; L-Threonine; 3-Phospho-D-glycerate; Sarcosine; D-Glycerate; L-Homoserine; Creatine; 5-Aminolevulinate; L-Aspartate 4-semialdehyde; Methylglyoxal; Betaine aldehyde; Guanidinoacetate; 2-Phospho-D-glycerate; Betaine; D-Serine; 1,3-Diaminopropane; O-Phospho-L-serine; N,N-Dimethylglycine; O-Phospho-L-homoserine; [Protein]-S8-aminomethyldihydrolipoyllysine; Aminoacetone; Lipoylprotein; L-Cystathionine; Phosphatidylserine; Dihydrolipoylprotein; 4-Phospho-L-aspartate; (R)-1-Aminopropan-2-ol; 3-Phosphonooxypyruvate; L-2,4-Diaminobutanoate; L-2-Amino-3-oxobutanoic acid; L-Allothreonine; Ectoine; N(gamma)-Acetyldiaminobutyrate; 5-Hydroxyectoine; N(alpha)-Acetyl-L-2,4-diaminobutyrate; (2S,3S)-2-Acetamido-3-hydroxy-4-aminobutyrate; 4-Amino-L-allothreonine

Name of this pathway: Glycine, serine and threonine metabolism - Alistipes shahii
KEGG pathway ash00260
Class: Metabolism > Amino acid metabolism

Serine is derived from 3-phospho-D-glycerate, an intermediate of glycolysis, and glycine is derived from serine. Threonine is an essential amino acid, which animals cannot synthesize. In bacteria and plants, threonine is derived from aspartate.

Related pathways:
  Glycolysis / Gluconeogenesis; Citrate cycle (TCA cycle); Purine metabolism; Alanine, aspartate and glutamate metabolism; Cysteine and methionine metabolism; Valine, leucine and isoleucine biosynthesis; Lysine biosynthesis; Arginine and proline metabolism; Cyanoamino acid metabolism; D-Amino acid metabolism; Glycerophospholipid metabolism; Sphingolipid metabolism; Pyruvate metabolism; Glyoxylate and dicarboxylate metabolism; Propanoate metabolism; Methane metabolism; Porphyrin metabolism; Sulfur metabolism
